Formaldehyde assimilation via RuMP pathway in Paenibacillus catalpae

Class: One-carbon metabolism. Proteins placed by automatic annotation (unreviewed entries).

Sub-pathway: D-fructose 6-phosphate from D-ribulose 5-phosphate and formaldehyde
Step 1 of 2: 3-hexulose-6-phosphate synthase (EC 4.1.2.43). Genes: SAMN05216378_3019 (A0A1I2ADH3)
  D-ribulose 5-phosphate + formaldehyde = D-arabino-hex-3-ulose 6-phosphate [RHEA:25201]
